UDP-D-apiose biosynthesis

Organism: Oryza minuta
Source: Plant Reactome R-OMI-5654894; GO: UDP-D-apiose biosynthetic process (GO:0033352)

Inferred computationally, by protein orthology, from the curated rice pathway; names of forms and residue numbers follow that pathway's proteins.

Parent pathway: Carbohydrate metabolism

Steps:

1. UDP-?-D-glucuronate [cytosol]->UDP-alpha-D-apiose [cytosol]
UDP-?-D-glucuronate + H+ => UDP-alpha-D-apiose + CO2
Location: cytosol
Catalysed by: Homologues of UDP-D-apiose/UDP-D-xylose synthase (LOC_Os01g73790), catalytic activity
Where:
  UDP-?-D-glucuronate = UDP-alpha-D-glucuronate(3-)
  Homologues of UDP-D-apiose/UDP-D-xylose synthase (LOC_Os01g73790) = any of MiLcomp142726_c0_seq1, MiLcomp142726_c0_seq2

Members (2): MiLcomp142726_c0_seq1, MiLcomp142726_c0_seq2